RNA degradation - Embiotoca jacksoni (black perch)
KEGG pathway eja03018
Organism: Embiotoca jacksoni (black perch) (Eukaryotes > Animals > Fishes > other Teleostei)
Projected from a reference pathway through KEGG orthologs, so not all of it need apply to this organism.
Class: Genetic Information Processing > Folding, sorting and degradation

[Interactions and regulation (reference wiring, genes placed by orthology)]
* pan2 binds pan3.
* pabpc1l group (pabpc1l, pabpc4, pabpc1b, 138195760 [PABPC]) activates pan3 by binding.
* pabpc1l group activates cnot8/cnot7.

[Genes]
* pfkma (138193554): (RefSeq) phosphofructokinase, muscle a [K00850; EC 2.7.1.11]
* pfkpa (138199325): (RefSeq) ATP-dependent 6-phosphofructokinase, platelet type isoform X1 [K00850; EC 2.7.1.11]
* pfkla (138201285): (RefSeq) ATP-dependent 6-phosphofructokinase, liver type [K00850; EC 2.7.1.11]
* pfkmb (138201472): (RefSeq) LOW QUALITY PROTEIN: phosphofructokinase, muscle b [K00850; EC 2.7.1.11]
* pfkpb (138214057): (RefSeq) ATP-dependent 6-phosphofructokinase, platelet type isoform X1 [K00850; EC 2.7.1.11]
* pnpt1 (138195179): (RefSeq) polyribonucleotide nucleotidyltransferase 1, mitochondrial [K00962; EC 2.7.7.8]
* parn (138208980): (RefSeq) poly(A)-specific ribonuclease PARN isoform X1 [K01148; EC 3.1.13.4]
* eno1a (138192763): (RefSeq) enolase 1a, (alpha) isoform X1 [K01689; EC 4.2.1.11]
* 138194059: gamma-enolase-like [K01689; EC 4.2.1.11]
* eno1b (138194836): (RefSeq) enolase 1b, (alpha) isoform X1 [K01689; EC 4.2.1.11]
* 138209966: gamma-enolase [K01689; EC 4.2.1.11]
* eno3 (138214145): (RefSeq) beta-enolase [K01689; EC 4.2.1.11]
* 138194462: terminal nucleotidyltransferase 4B-like [K03514; EC 2.7.7.19]
* tent4b (138213226): (RefSeq) terminal nucleotidyltransferase 4B [K03514; EC 2.7.7.19]
* tent4a (138214639): (RefSeq) terminal nucleotidyltransferase 4A isoform X1 [K03514; EC 2.7.7.19]
* exosc9 (138208241): exosome complex component RRP45 [K03678]
* exosc2 (138212025): exosome complex component RRP4 [K03679]
* hspa9 (138211145): molecular chaperone DnaK [K04043]
* hspd1 (138215293): (RefSeq) 60 kDa heat shock protein, mitochondrial [K04077; EC 5.6.1.7]
* exosc1 (138192366): exosome complex component CSL4 [K07573]
* cnot4a (138206225): (RefSeq) CCR4-NOT transcription complex subunit 4 [K10643; EC 2.3.2.27]
* exosc4 (138203280): exosome complex component RRP41 [K11600]
* pan2 (138192617): (RefSeq) PAN2-PAN3 deadenylation complex catalytic subunit PAN2 isoform X1 [K12571; EC 3.1.13.4]
* pan3 (138199551): PAB-dependent poly(A)-specific ribonuclease subunit 3 [K12572]
* cnot3a (138194152): CCR4-NOT transcription complex subunit 3 [K12580]
* 138209913: CCR4-NOT transcription complex subunit 3 [K12580]
* cnot8 (138196169): CCR4-NOT transcription complex subunit 7/8 [K12581]
* cnot7 (138211158): CCR4-NOT transcription complex subunit 7/8 [K12581]
* dcps (138211691): (RefSeq) m7GpppX diphosphatase [K12584; EC 3.6.1.59]
* dis3 (138195253): exosome complex exonuclease DIS3/RRP44 [K12585; EC 3.1.13.-]
* exosc8 (138196340): exosome complex component RRP43 [K12586]
* exosc6 (138212469): exosome complex component MTR3 [K12587]
* exosc7 (138214543): exosome complex component RRP42 [K12589]
* exosc5 (138205271): exosome complex component RRP46 [K12590]
* exosc10 (138193243): exosome complex exonuclease RRP6 [K12591; EC 3.1.13.-]
* c1d (138195145): exosome complex protein LRP1 [K12592]
* mphosph6 (138212426): M-phase phosphoprotein 6, animal type [K12593]
* zcchc7 (138209420): protein AIR1/2 [K12597]
* 138211700: protein AIR1/2 [K12597]
* mtrex (138210661): (RefSeq) exosome RNA helicase MTR4 [K12598; EC 5.6.2.6]
* skic2 (138214435): (RefSeq) superkiller complex protein 2 isoform X1 [K12599; EC 5.6.2.6]
* skic3 (138215898): superkiller protein 3 [K12600]
* skic8 (138206430): WD repeat-containing protein 61 [K12602]
* cnot6l (138210321): (RefSeq) CCR4-NOT transcription complex subunit 6-like isoform X1 [K12603; EC 3.1.13.4]
* 138211406: CCR4-NOT transcription complex subunit 6 [K12603; EC 3.1.13.4]
* cnot1 (138212462): CCR4-NOT transcription complex subunit 1 [K12604]
* 138192160: CCR4-NOT transcription complex subunit 2 [K12605]
* cnot2 (138205807): CCR4-NOT transcription complex subunit 2 [K12605]
* cnot9 (138201405): CCR4-NOT transcription complex subunit 9 [K12606]
* cnot10 (138211862): CCR4-NOT transcription complex subunit 10 [K12607]
* dcp1b (138207621): mRNA-decapping enzyme 1B [K12611; EC 3.-.-.-]
* dcp2 (138210080): (RefSeq) m7GpppN-mRNA hydrolase [K12613; EC 3.6.1.62]
* ddx61 (138193996): (RefSeq) probable ATP-dependent RNA helicase ddx6 [K12614; EC 5.6.2.7]
* ddx6 (138205280): (RefSeq) probable ATP-dependent RNA helicase ddx6 [K12614; EC 5.6.2.7]
* 138214529: probable ATP-dependent RNA helicase ddx6 [K12614; EC 5.6.2.7]
* edc3 (138205720): enhancer of mRNA-decapping protein 3 [K12615]
* 138213336: enhancer of mRNA-decapping protein 3 [K12615]
* edc4 (138212419): enhancer of mRNA-decapping protein 4 [K12616]
* patl1 (138209126): DNA topoisomerase 2-associated protein PAT1 [K12617]
* xrn1 (138207309): 5'-3' exoribonuclease 1 [K12618; EC 3.1.13.-]
* xrn2 (138215362): 5'-3' exoribonuclease 2 [K12619; EC 3.1.13.-]
* lsm1 (138191800): U6 snRNA-associated Sm-like protein LSm1 [K12620]
* lsm2 (138199003): U6 snRNA-associated Sm-like protein LSm2 [K12621]
* lsm3 (138210465): U6 snRNA-associated Sm-like protein LSm3 [K12622]
* lsm4 (138200533): U6 snRNA-associated Sm-like protein LSm4 [K12623]
* lsm5 (138204239): U6 snRNA-associated Sm-like protein LSm5 [K12624]
* lsm6 (138209072): U6 snRNA-associated Sm-like protein LSm6 [K12625]
* lsm7 (138198842): U6 snRNA-associated Sm-like protein LSm7 [K12626]
* lsm8 (138192180): U6 snRNA-associated Sm-like protein LSm8 [K12627]
* pabpc1l (138192700): polyadenylate-binding protein [K13126]
* 138195760: polyadenylate-binding protein [K13126]
* pabpc4 (138199719): polyadenylate-binding protein [K13126]
* pabpc1b (138214375): polyadenylate-binding protein [K13126]
* dhx36 (138197420): (RefSeq) ATP-dependent DNA\/RNA helicase DHX36 isoform X1 [K14442; EC 5.6.2.6]
* 138193292: U8 snoRNA-decapping enzyme isoform X1 [K16855; EC 3.6.1.62, 3.6.1.64]
* dis3l (138213792): DIS3-like exonuclease 1 [K18681; EC 3.1.13.-]
